A KEGG organism pathway
Organism: Candidatus Nucleicultrix amoebiphila (Prokaryotes > Bacteria > Alphaproteobacteria > Nucleicultrix)
Genes are placed on KEGG's reference pathway by orthology. The organism may not use every step.

## Reactions
Pyruvate + Thiamin diphosphate => 2-(alpha-Hydroxyethyl)thiamine diphosphate. Pyruvate + Thiamin diphosphate <=> 2-(alpha-Hydroxyethyl)thiamine diphosphate + CO2 (R00014, EC 1.2.4.1). Catalysed by pyruvate dehydrogenase E1 component subunit beta: GQ61_02800.
2-(alpha-Hydroxyethyl)thiamine diphosphate + Enzyme N6-(lipoyl)lysine <=> [Dihydrolipoyllysine-residue acetyltransferase] S-acetyldihydrolipoyllysine + Thiamin diphosphate (R03270, EC 1.2.4.1). Catalysed by pyruvate dehydrogenase E1 component subunit beta: GQ61_02800.
[Dihydrolipoyllysine-residue acetyltransferase] S-acetyldihydrolipoyllysine <=> Acetyl-CoA + Enzyme N6-(dihydrolipoyl)lysine. Acetyl-CoA + Enzyme N6-(dihydrolipoyl)lysine <=> CoA + [Dihydrolipoyllysine-residue acetyltransferase] S-acetyldihydrolipoyllysine (R02569, EC 2.3.1.12). Catalysed by pyruvate dehydrogenase E2 component (dihydrolipoyllysine-residue acetyltransferase): GQ61_02795.
Enzyme N6-(dihydrolipoyl)lysine <=> Enzyme N6-(lipoyl)lysine. Enzyme N6-(dihydrolipoyl)lysine + NAD+ <=> Enzyme N6-(lipoyl)lysine + NADH + H+ (R07618, EC 1.8.1.4). Catalysed by dihydrolipoyl dehydrogenase: GQ61_00470, GQ61_08875.
(S)-Malate <=> Pyruvate + CO2. (S)-Malate + NADP+ <=> Pyruvate + CO2 + NADPH + H+ (R00216, EC 1.1.1.40). Catalysed by malate dehydrogenase (oxaloacetate-decarboxylating)(NADP+): GQ61_05410.
Acetyl phosphate <=> Acetate. ATP + Acetate <=> ADP + Acetyl phosphate (R00315, EC 2.7.2.1). Catalysed by acetate kinase: GQ61_03440.
Oxaloacetate <=> (S)-Malate. (S)-Malate + NAD+ <=> Oxaloacetate + NADH + H+ (R00342, EC 1.1.1.37). Catalysed by malate dehydrogenase: GQ61_00445.
Phosphoenolpyruvate => Pyruvate. ATP + Pyruvate <=> ADP + Phosphoenolpyruvate (R00200, EC 2.7.1.40). Catalysed by pyruvate kinase: GQ61_01655.
Acetate <=> Acetyl adenylate. ATP + Acetate <=> Diphosphate + Acetyl adenylate (R00316, EC 6.2.1.1). Catalysed by acetyl-CoA synthetase: GQ61_01130.
Acetyl adenylate <=> Acetyl-CoA. Acetyl adenylate + CoA <=> AMP + Acetyl-CoA (R00236, EC 6.2.1.1). Catalysed by acetyl-CoA synthetase: GQ61_01130.
Acetyl-CoA => Acetoacetyl-CoA. 2 Acetyl-CoA <=> CoA + Acetoacetyl-CoA (R00238, EC 2.3.1.9). Catalysed by acetyl-CoA C-acetyltransferase: GQ61_05420.
Acetyl-CoA => Malonyl-CoA. ATP + Acetyl-CoA + HCO3- <=> ADP + Orthophosphate + Malonyl-CoA (R00742, EC 6.4.1.2). Catalysed by acetyl-CoA carboxylase, biotin carboxylase subunit: GQ61_07915; acetyl-CoA carboxylase carboxyl transferase subunit alpha: GQ61_08240; acetyl-CoA carboxylase biotin carboxyl carrier protein: GQ61_07910.
Phosphoenolpyruvate => Pyruvate. Nucleoside triphosphate + Pyruvate <=> NDP + Phosphoenolpyruvate (R02320, EC 2.7.1.40). Catalysed by pyruvate kinase: GQ61_01655.
(S)-Malate <=> Fumarate. (S)-Malate <=> Fumarate + H2O (R01082, EC 4.2.1.2). Catalysed by fumarate hydratase, class II: GQ61_03470.
Acetaldehyde <=> Acetate. Acetaldehyde + NAD+ + H2O <=> Acetate + NADH + H+ (R00710, EC 1.2.1.3). Catalysed by aldehyde dehydrogenase (NAD+): GQ61_00290.

## Compounds on the reference map, across all species
Pyruvate; Acetyl-CoA; Acetate; Oxaloacetate; Succinate; Formate; Thiamin diphosphate; Phosphoenolpyruvate; Malonyl-CoA; Acetaldehyde; Fumarate; (S)-Malate; (S)-Lactate; Acetyl phosphate; (R)-Lactate; Acetoacetyl-CoA; (S)-Lactaldehyde; Ethanol; Methylglyoxal; (R)-Lactaldehyde; (R)-2-Hydroxybutane-1,2,4-tricarboxylate; (R)-2-Ethylmalate; alpha-Isopropylmalate; Acetylenedicarboxylate; (R)-S-Lactoylglutathione; 2-Hydroxyethylenedicarboxylate; 2-(alpha-Hydroxyethyl)thiamine diphosphate; Acetyl adenylate; 2-Propylmalate; Enzyme N6-(lipoyl)lysine; Enzyme N6-(dihydrolipoyl)lysine; [Dihydrolipoyllysine-residue acetyltransferase] S-acetyldihydrolipoyllysine

Name of this pathway: Pyruvate metabolism - Candidatus Nucleicultrix amoebiphila
KEGG pathway naf00620
Class: Metabolism > Carbohydrate metabolism

## Related pathways
Glycolysis / Gluconeogenesis; Citrate cycle (TCA cycle); Fatty acid biosynthesis; Alanine, aspartate and glutamate metabolism; Glycine, serine and threonine metabolism; Glyoxylate and dicarboxylate metabolism; Propanoate metabolism; Butanoate metabolism; Nicotinate and nicotinamide metabolism
